Transport, extracellular in Zimmermannella alba NBRC 15616
Subsystem of EMBL GEMs Zimmermannella alba NBRC 15616, a genome-scale metabolic model of Zimmermannella alba NBRC 15616. It holds 32 reactions and 15 genes.
The model file names no subsystems; reactions are grouped by the subsystem or pathway that their identifiers have in BiGG, VMH, KEGG or MetaCyc, so a group may be only a fragment of its pathway.

1. 4 aminobutyrate reversible transport in via proton symport
   4-Aminobutanoate [extracellular space] + H+ [extracellular space] <-> 4-Aminobutanoate [cytosol] + H+ [cytosol]
   Genes: WP_066080364.1 or WP_083523225.1

2. Acetaldehyde reversible transport
   Acetaldehyde [extracellular space] <-> Acetaldehyde [cytosol]
   Genes: none (spontaneous)

3. 2 oxoglutarate reversible transport via symport
   2-Oxoglutarate [extracellular space] + H+ [extracellular space] <-> 2-Oxoglutarate [cytosol] + H+ [cytosol]
   Genes: WP_066080638.1

4. L alanine reversible transport via proton symport
   L-Alanine [extracellular space] + H+ [extracellular space] <-> L-Alanine [cytosol] + H+ [cytosol]
   Genes: WP_066079662.1

5. Alanine-Sodium symporter
   L-Alanine [extracellular space] + Sodium [extracellular space] -> L-Alanine [cytosol] + Sodium [cytosol]
   Genes: WP_066079662.1

6. ARGtiDF
   L-Arginine [extracellular space] <-> L-Arginine [cytosol]
   Genes: WP_083523019.1

7. Benzoate transport (diffusion)
   Benzoate [extracellular space] <-> Benzoate [cytosol]
   Genes: none (spontaneous)

8. Choline transport via proton symport
   Choline [extracellular space] + H+ [extracellular space] <-> Choline [cytosol] + H+ [cytosol]

9. CO2 transporter via diffusion
   CO2 [extracellular space] <-> CO2 [cytosol]
   Genes: none (spontaneous)

10. Deoxycytidine transport in via proton symport
   Deoxycytidine [extracellular space] + H+ [extracellular space] -> Deoxycytidine [cytosol] + H+ [cytosol]

11. D lactate transport via proton symport
   H+ [extracellular space] + D-Lactate [extracellular space] <-> H+ [cytosol] + D-Lactate [cytosol]
   Genes: WP_083523062.1

12. Ethanolamine transport via diffusion  extracellular
   Ethanolamine [extracellular space] <-> Ethanolamine [cytosol]

13. Glyceraldehyde facilitated diffusion
   D-Glyceraldehyde [extracellular space] <-> D-Glyceraldehyde [cytosol]
   Genes: WP_066080792.1

14. Glycerol transport via channel
   Glycerol [cytosol] <-> Glycerol [extracellular space]
   Genes: WP_066080792.1

15. Glycine reversible transport via proton symport
   Glycine [extracellular space] + H+ [extracellular space] <-> Glycine [cytosol] + H+ [cytosol]
   Genes: WP_066079662.1

16. Guanine reversible transport via proton symport
   Guanine [extracellular space] + H+ [extracellular space] -> Guanine [cytosol] + H+ [cytosol]
   Genes: WP_083523099.1

17. H2O transport via diffusion
   H2O [extracellular space] <-> H2O [cytosol]
   Genes: none (spontaneous)

18. H2St
   Hydrogen sulfide [extracellular space] <-> Hydrogen sulfide [cytosol]
   Genes: none (spontaneous)

19. Hypoxanthine reversible transport via proton symport
   H+ [extracellular space] + Hypoxanthine [extracellular space] -> H+ [cytosol] + Hypoxanthine [cytosol]
   Genes: WP_083523099.1

20. Potassium reversible transport  via proton symport
   H+ [extracellular space] + Potassium [extracellular space] -> H+ [cytosol] + Potassium [cytosol]
   Genes: WP_083522932.1 or WP_083523231.1 or (WP_066081790.1 and WP_083523170.1)

21. L lysine reversible transport via proton symport
   H+ [extracellular space] + L-Lysine [extracellular space] -> H+ [cytosol] + L-Lysine [cytosol]
   Genes: WP_066078381.1

22. LYStiDF
   L-Lysine [extracellular space] <-> L-Lysine [cytosol]
   Genes: WP_083523019.1

23. Ammonia reversible transport
   Ammonium [extracellular space] <-> Ammonium [cytosol]
   Genes: none (spontaneous)

24. Nmntp
   H+ [extracellular space] + NMN [extracellular space] -> H+ [cytosol] + NMN [cytosol]

25. O2 transport  diffusion
   O2 [extracellular space] <-> O2 [cytosol]
   Genes: none (spontaneous)

26. L proline reversible transport via proton symport
   H+ [extracellular space] + L-Proline [extracellular space] <-> H+ [cytosol] + L-Proline [cytosol]
   Genes: WP_083523214.1

27. Putrescine transport in via proton symport, reversible
   H+ [extracellular space] + Putrescine [extracellular space] -> H+ [cytosol] + Putrescine [cytosol]
   Genes: WP_066080364.1

28. Putrescine/ornithine antiporter
   Ornithine [cytosol] + Putrescine [extracellular space] <-> Putrescine [cytosol] + Ornithine [extracellular space]
   Genes: WP_066080364.1

29. Ornithine transport via diffusion
   Ornithine [extracellular space] <-> Ornithine [cytosol]
   Genes: WP_083523019.1

30. Spermidine transport out via proton antiport
   Spermidine [cytosol] + H+ [extracellular space] -> H+ [cytosol] + Spermidine [extracellular space]
   Genes: WP_083523202.1

31. Thiamine transport in via proton symport
   H+ [extracellular space] + Thiamin [extracellular space] -> H+ [cytosol] + Thiamin [cytosol]

32. Urea transport via facilitate diffusion
   Urea [extracellular space] <-> Urea [cytosol]
   Genes: WP_066080792.1